Phenylpropanoid biosynthesis in Magnaporthe oryzae (strain 70-15 / ATCC MYA-4617 / FGSC 8958)
Subsystem of Path2Models BMID000000141944, a genome-scale metabolic model of Magnaporthe oryzae (strain 70-15 / ATCC MYA-4617 / FGSC 8958). It holds 4 reactions and 10 genes.
The model assigns no subsystems; reactions are grouped by the KEGG pathway of their KEGG reaction, so a group may be only a fragment of its pathway. Arrows are two-way because the pipeline did not curate directions.

- 4-hydroxycinnamyl alcohol <=> p-hydroxyphenyl lignin in the intracellular. Donor:hydrogen-peroxide oxidoreductase (EC 1.11.1.21, 1.11.1.7), encoded by MGG_04337 or MGG_09834. KEGG R04007.
- coniferol <=> guaiacyl lignin in the intracellular. Donor:hydrogen-peroxide oxidoreductase (EC 1.11.1.21, 1.11.1.7), encoded by MGG_04337 or MGG_09834. KEGG R02596.
- sinapyl alcohol <=> syringal lignin in the intracellular. Donor:hydrogen-peroxide oxidoreductase (EC 1.11.1.21, 1.11.1.7), encoded by MGG_04337 or MGG_09834. KEGG R03919.
- H2O + cis-beta-D-glucosyl-2-hydroxycinnamate <=> cis-2-coumarate + D-glucopyranose in the intracellular. beta-D-Glucosyl-2-coumarinate glucohydrolase (EC 3.2.1.21), encoded by MGG_01396 or MGG_01885 or MGG_01912 or MGG_05599 or MGG_08123 or MGG_08583 or MGG_09272 or MGG_10189. KEGG R04998.